L-tyrosine biosynthesis in Cytospora chrysosperma

Class: Amino-acid biosynthesis. Proteins placed by automatic annotation (unreviewed entries).

Sub-pathway: (4-hydroxyphenyl)pyruvate from prephenate (NADP(+) route)
Step 1 of 1: prephenate dehydrogenase (NADP(+)) (EC 1.3.1.13). Genes: VSDG_08165 (A0A423VHB7)
  prephenate + NADP(+) = 3-(4-hydroxyphenyl)pyruvate + CO2 + NADPH [RHEA:21640]
